Isopentenyl diphosphate biosynthesis via DXP pathway in Veillonella tobetsuensis

Class: Isoprenoid biosynthesis. Proteins placed by automatic annotation (unreviewed entries).

Sub-pathway: isopentenyl diphosphate from 1-deoxy-D-xylulose 5-phosphate
Step 1 of 6: 1-deoxy-D-xylulose-5-phosphate reductoisomerase (EC 1.1.1.267). Genes: dxr (PAGU1579_00690, A0A2S7ZNB2)
  2-C-methyl-D-erythritol 4-phosphate + NADP(+) = 1-deoxy-D-xylulose 5-phosphate + NADPH + H(+) [RHEA:13717]
Step 3 of 6: 4-(cytidine 5'-diphospho)-2-C-methyl-D-erythritol kinase (EC 2.7.1.148). Genes: ispE (PAGU1579_11280, A0A480B5J7)
  4-CDP-2-C-methyl-D-erythritol + ATP = 4-CDP-2-C-methyl-D-erythritol 2-phosphate + ADP + H(+) [RHEA:18437]
Step 4 of 6: 2-C-methyl-D-erythritol 2,4-cyclodiphosphate synthase (EC 4.6.1.12); 2-C-methyl-D-erythritol 4-phosphate cytidylyltransferase (EC 2.7.7.60). Genes: ispDF (PAGU1579_12630, A0A480B806)
  4-CDP-2-C-methyl-D-erythritol 2-phosphate = 2-C-methyl-D-erythritol 2,4-cyclic diphosphate + CMP [RHEA:23864]
  2-C-methyl-D-erythritol 4-phosphate + CTP + H(+) = 4-CDP-2-C-methyl-D-erythritol + diphosphate [RHEA:13429]
Step 5 of 6: (E)-4-hydroxy-3-methylbut-2-enyl-diphosphate synthase (flavodoxin) (EC 1.17.7.3). Genes: ispG (PAGU1579_00710, A0A480B6F6)
  (2E)-4-hydroxy-3-methylbut-2-enyl diphosphate + oxidized [flavodoxin] + H2O + 2 H(+) = 2-C-methyl-D-erythritol 2,4-cyclic diphosphate + reduced [flavodoxin] [RHEA:43604]
Step 6 of 6: 4-hydroxy-3-methylbut-2-enyl diphosphate reductase (EC 1.17.7.4). Genes: ispH (PAGU1579_00370, A0A480BAQ3)
  dimethylallyl diphosphate + 2 oxidized [2Fe-2S]-[ferredoxin] + H2O = (2E)-4-hydroxy-3-methylbut-2-enyl diphosphate + 2 reduced [2Fe-2S]-[ferredoxin] + 2 H(+) [RHEA:24825]
  isopentenyl diphosphate + 2 oxidized [2Fe-2S]-[ferredoxin] + H2O = (2E)-4-hydroxy-3-methylbut-2-enyl diphosphate + 2 reduced [2Fe-2S]-[ferredoxin] + 2 H(+) [RHEA:24488]
